A KEGG organism pathway
Organism: Rhinolophus hipposideros (lesser horseshoe bat) (Eukaryotes > Animals > Mammals > Chiroptera)
Derived from the reference map by orthology, which does not show that the pathway is active here.
Only part of this genome's gene assignments is listed here.

Interactions and regulation (reference wiring, genes placed by orthology):
- Key: -> activation, -| inhibition, => induced expression, =| repressed expression, --- binding, -+- dissociation, ..> indirect effect, -/- lost interaction, ... state change.
- ADCY1 group (ADCY1, ADCY2, ADCY3, ADCY4, ADCY5) -> PRKACB/PRKACA via 3',5'-Cyclic AMP
- CXCL10 group (CXCL10, CXCL11, CCL5, CCL17, CCL22, CCL24, CCL25, CCL27, CCL28, LOC308490648, LOC308496109, LOC308496113, LOC308498083, LOC308489171, LOC308489172, LOC308489173, LOC308488337) -> CXCR2 group (CXCR2, CX3CR1, CCR8, CCR6, CCR7, CCR2, CCR3, CCR10, LOC308499015, LOC308507581) (binding/association)
- CXCR2 group -> JAK2
- CXCR2 group is linked to LOC308504853 (relation type not given)
- JAK2 -> STAT1/STAT3/STAT5B (phosphorylation)
- LOC308504853 is linked to PLCB4 group (PLCB4, PLCB1, PLCB2, PLCB3, PLCG1, PLCG2) (relation type not given)
- PLCB4 group -> D-myo-Inositol 1,4,5-trisphosphate
- PLCB4 group -> PRKCB/PRKCD via Diacylglycerol
- PRKCB/PRKCD -> PTK2B (indirect effect)
- PTK2B -> the complex of CRK/CRKL/LOC308505122 + PXN
- GNB5 group (GNB5, GNG11, GNG12, GNG14, LOC308488620, LOC308506220, LOC308507206) -> PIK3CA group (PIK3CA, PIK3CD, PIK3CB, PIK3R1, PIK3R2, LOC308500685); PLCB4 group
- PIK3CA group -> NRAS (indirect effect)
- PIK3CA group -> AKT2/AKT3/AKT1 via Phosphatidylinositol-3,4,5-trisphosphate
- PIK3CA group -> ITK
- NRAS -> RAF1
- AKT2/AKT3/AKT1 ..> CHUK/IKBKB/IKBKG (phosphorylation)
- AKT2/AKT3/AKT1 -| GSK3A/GSK3B; FOXO3 (phosphorylation)
- CHUK/IKBKB/IKBKG phosphorylates NFKBIA/NFKBIB
- NFKBIA/NFKBIB -+- NFKB1/RELA
- LYN/SRC -> SHC1 group (SHC1, SHC2, SHC3, SHC4); ITK
- LYN/SRC -> PIK3CA group; DOCK2; PTK2B (phosphorylation)
- LYN/SRC is linked to PIK3CG/PIK3R5/PIK3R6 (relation type not given)
- SHC1 group --- GRB2
- GRB2 --- SOS2/SOS1
- SOS2/SOS1 -> NRAS (indirect effect)
- PIK3CG/PIK3R5/PIK3R6 is linked to Phosphatidylinositol-3,4,5-trisphosphate (relation type not given)
- PIK3CG/PIK3R5/PIK3R6 is linked to ITK and NRAS (relation type not given)
- DOCK2 -> RAC2
- PTK2B --- PXN; CRK/CRKL/LOC308505122
- GRK6/GRK4/GRK5 phosphorylates CXCR2 group
- ARRB2/ARRB1 --- CXCR2 group
- Diacylglycerol -> RASGRP2 (indirect effect)
- RASGRP2 -> RAP1B/LOC308503469
- RAP1B/LOC308503469 -> CDC42/LOC308490717 (indirect effect)
- CDC42/LOC308490717 -> WAS; PARD3
- Calcium cation -> RASGRP2 (indirect effect)
- Calcium cation -> PRKCB/PRKCD

Genes:
- PIK3CA (308489018): phosphatidylinositol-4,5-bisphosphate 3-kinase catalytic subunit alpha/beta/delta [K00922; EC 2.7.1.153]
- PIK3CD (308501275): phosphatidylinositol-4,5-bisphosphate 3-kinase catalytic subunit alpha/beta/delta [K00922; EC 2.7.1.153]
- PIK3CB (308507213): phosphatidylinositol-4,5-bisphosphate 3-kinase catalytic subunit alpha/beta/delta [K00922; EC 2.7.1.153]
- PLCG1 (308490903): phosphatidylinositol phospholipase C, gamma-1 [K01116; EC 3.1.4.11]
- BAD (308504277): Bcl-2-antagonist of cell death [K02158]
- NFKB1 (308496654): nuclear factor NF-kappa-B p105 subunit [K02580]
- NFKBIB (308490246): NF-kappa-B inhibitor beta [K02581]
- PIK3R1 (308499960): phosphoinositide-3-kinase regulatory subunit alpha/beta/delta [K02649]
- LOC308500685 (308500685): phosphoinositide-3-kinase regulatory subunit alpha/beta/delta [K02649]
- PIK3R2 (308509166): phosphoinositide-3-kinase regulatory subunit alpha/beta/delta [K02649]
- GSK3B (308504421): glycogen synthase kinase 3 beta [K03083; EC 2.7.11.26]
- SOS2 (308498430): son of sevenless [K03099]
- SOS1 (308505887): son of sevenless [K03099]
- LOC308499015 (308499015): C-X-C chemokine receptor type 1 [K04175]
- CCR2 (308507194): C-C chemokine receptor type 2 [K04177]
- CCR3 (308507435): C-C chemokine receptor type 3 [K04178]
- LOC308507581 (308507581): C-C chemokine receptor type 5 [K04180]
- CCR6 (308492324): C-C chemokine receptor type 6 [K04181]
- CCR7 (308488466): C-C chemokine receptor type 7 [K04182]
- CCR8 (308507426): C-C chemokine receptor type 8 [K04183]
- CCR10 (308488500): C-C chemokine receptor type 10 [K04185]
- CX3CR1 (308507364): CX3C chemokine receptor 1 [K04192]
- PARD3 (308501985): partitioning defective protein 3 [K04237]
- PRKACB (308500581): protein kinase A [K04345; EC 2.7.11.11]
- PRKACA (308509116): protein kinase A [K04345; EC 2.7.11.11]
- GNG12 (308500485): guanine nucleotide-binding protein G(I)/G(S)/G(O) subunit gamma-12 [K04347]
- GNG14 (308509632): guanine nucleotide-binding protein G(I)/G(S)/G(O) subunit gamma-12 [K04347]
- GRB2 (308489056): growth factor receptor-bound protein 2 [K04364]
- RAF1 (308507257): RAF proto-oncogene serine/threonine-protein kinase [K04366; EC 2.7.11.1]
- MAPK1 (308492400): mitogen-activated protein kinase 1/3 [K04371; EC 2.7.11.24]
- MAPK3 (308493891): mitogen-activated protein kinase 1/3 [K04371; EC 2.7.11.24]
- LOC308490717 (308490717): cell division control protein 42 [K04393]
- CDC42 (308501025): cell division control protein 42 [K04393]
- CRK (308488887): C-crk adapter molecule crk [K04438]
- CRKL (308492129): C-crk adapter molecule crk [K04438]
- LOC308505122 (308505122): C-crk adapter molecule crk [K04438]
- ARRB2 (308488756): beta-arrestin [K04439]
- ARRB1 (308503036): beta-arrestin [K04439]
- JAK2 (308505255): Janus kinase 2 [K04447; EC 2.7.10.2]
- AKT2 (308490466): RAC serine/threonine-protein kinase [K04456; EC 2.7.11.1]
- AKT3 (308493304): RAC serine/threonine-protein kinase [K04456; EC 2.7.11.1]
- AKT1 (308497689): RAC serine/threonine-protein kinase [K04456; EC 2.7.11.1]
- CHUK (308507894): inhibitor of nuclear factor kappa-B kinase subunit alpha [K04467; EC 2.7.11.10]
- ROCK1 (308510008): Rho-associated protein kinase 1 [K04514; EC 2.7.11.39]
- GNB5 (308497782): guanine nucleotide-binding protein subunit beta-5 [K04539]
- LOC308488620 (308488620): guanine nucleotide-binding protein G(I)/G(S)/G(O) subunit gamma-5 [K04542]
- LOC308506220 (308506220): guanine nucleotide-binding protein G(I)/G(S)/G(O) subunit gamma-5 [K04542]
- LOC308507206 (308507206): guanine nucleotide-binding protein G(I)/G(S)/G(O) subunit gamma-5 [K04542]
- GNG11 (308510369): guanine nucleotide-binding protein G(I)/G(S)/G(O) subunit gamma-11 [K04546]
- LOC308504853 (308504853): guanine nucleotide-binding protein G(q) subunit alpha [K04634]
- STAT3 (308488292): signal transducer and activator of transcription 3 [K04692]
- NFKBIA (308497343): NF-kappa-B inhibitor alpha [K04734]
- RELA (308504232): transcription factor p65 [K04735]
- CXCR2 (308498893): C-X-C chemokine receptor type 2 [K05050]
- LOC308489171 (308489171): C-C motif chemokine 3 [K05408]
- LOC308490648 (308490648): C-X-C motif chemokine 1/2/3 [K05505]
- LOC308496109 (308496109): C-X-C motif chemokine 1/2/3 [K05505]
- LOC308496113 (308496113): C-X-C motif chemokine 1/2/3 [K05505]
- CCL28 (308500025): C-C motif chemokine 28 [K05513]
- SRC (308490806): tyrosine-protein kinase Src [K05704; EC 2.7.10.2]
- WAS (308494901): Wiskott-Aldrich syndrome protein [K05747]
- PXN (308492084): paxillin [K05760]
- LYN (308506919): tyrosine-protein kinase Lyn [K05854; EC 2.7.10.2]
- PLCB4 (308490811): phosphatidylinositol phospholipase C, beta [K05858; EC 3.1.4.11]
- PLCB1 (308491341): phosphatidylinositol phospholipase C, beta [K05858; EC 3.1.4.11]
- PLCB2 (308497538): phosphatidylinositol phospholipase C, beta [K05858; EC 3.1.4.11]
- PLCB3 (308504243): phosphatidylinositol phospholipase C, beta [K05858; EC 3.1.4.11]
- PLCG2 (308489768): phosphatidylinositol phospholipase C, gamma-2 [K05859; EC 3.1.4.11]
- PTK2B (308508644): focal adhesion kinase 2 [K05871; EC 2.7.10.2]
- PRKCD (308507757): novel protein kinase C delta type [K06068; EC 2.7.11.13]
- SHC1 (308487384): SHC-transforming protein 1 [K06279]
- IKBKB (308497013): inhibitor of nuclear factor kappa-B kinase subunit beta [K07209; EC 2.7.11.10]
- IKBKG (308495469): inhibitor of nuclear factor kappa-B kinase subunit gamma [K07210]
- ITK (308491517): IL2-inducible T-cell kinase [K07363; EC 2.7.10.2]
- NRAS (308487838): GTPase NRas [K07828]
- RAP1B (308502696): Ras-related protein Rap-1B [K07836]
- LOC308503469 (308503469): Ras-related protein Rap-1B [K07836]
- RAC2 (308502058): Ras-related C3 botulinum toxin substrate 2 [K07860]
- ADCY1 (308510581): adenylate cyclase 1 [K08041; EC 4.6.1.1]
- ADCY2 (308500075): adenylate cyclase 2 [K08042; EC 4.6.1.1]
- ADCY3 (308506087): adenylate cyclase 3 [K08043; EC 4.6.1.1]
- ADCY4 (308497683): adenylate cyclase 4 [K08044; EC 4.6.1.1]
- ADCY5 (308487676): adenylate cyclase 5 [K08045; EC 4.6.1.1]
- GRK6 (308491992): G protein-coupled receptor kinase [K08291; EC 2.7.11.16]
- GRK4 (308507173): G protein-coupled receptor kinase [K08291; EC 2.7.11.16]
- GRK5 (308508492): G protein-coupled receptor kinase [K08291; EC 2.7.11.16]
- GSK3A (308490620): glycogen synthase kinase 3 alpha [K08822; EC 2.7.11.26]
- FOXO3 (308496287): forkhead box protein O3 [K09408]
- LOC308498083 (308498083): interleukin 8 [K10030]
- STAT1 (308499117): signal transducer and activator of transcription 1 [K11220]
- STAT5B (308488072): signal transducer and activator of transcription 5B [K11224]
- RASGRP2 (308503129): RAS guanyl-releasing protein 2 [K12361]
- DOCK2 (308491930): dedicator of cytokinesis protein 2 [K12367]
- CCL5 (308489174): C-C motif chemokine 5 [K12499]
- CXCL10 (308498445): C-X-C motif chemokine 10 [K12671]
- CXCL11 (308499327): C-X-C motif chemokine 11 [K12672]
- LOC308489172 (308489172): C-C motif chemokine 4 [K12964]
- LOC308489173 (308489173): C-C motif chemokine 4 [K12964]
- CCL25 (308509429): C-C motif chemokine 25 [K13072]
- LOC308488337 (308488337): C-C motif chemokine 11 [K16597]
- CCL27 (308504544): C-C motif chemokine 27 [K16598]
- SHC2 (308508913): SHC-transforming protein 2 [K17447]
- SHC3 (308505358): SHC-transforming protein 3 [K17448]
- SHC4 (308498284): SHC-transforming protein 4 [K17449]
- PRKCB (308493456): classical protein kinase C beta type [K19662; EC 2.7.11.13]
- CCL17 (308489428): C-C motif chemokine 17 [K21083]
- CCL22 (308489988): C-C motif chemokine 22 [K21095]
- CCL24 (308499659): C-C motif chemokine 24 [K21097]
- PIK3CG (308510311): phosphatidylinositol-4,5-bisphosphate 3-kinase catalytic subunit gamma [K21289; EC 2.7.1.153]
- PIK3R5 (308488229): phosphoinositide-3-kinase regulatory subunit 5/6 [K21290]
- PIK3R6 (308488321): phosphoinositide-3-kinase regulatory subunit 5/6 [K21290]

This pathway is Chemokine signaling pathway - Rhinolophus hipposideros (lesser horseshoe bat).
KEGG pathway rhii04062
Class: Organismal Systems > Immune system
